Organism: Thermochromatium tepidum ATCC 43061. Proteins placed by automatic annotation (unreviewed entries).

Member: UDP-N-acetylmuramate L-alanyl-gamma-D-glutamyl-meso-2,6-diaminoheptanedioate ligase (EC 6.3.2.45). Genes: mpl (E6P07_05685, A0A6I6EC47)
  UDP-N-acetyl-alpha-D-muramate + L-alanyl-gamma-D-glutamyl-meso-2,6-diaminopimelate + ATP = UDP-N-acetyl-alpha-D-muramoyl-L-alanyl-gamma-D-glutamyl-meso-2,6-diaminopimelate + ADP + phosphate + H(+) [RHEA:29563]
Other members. Genes: nagZ (E6P07_04320, A0A6I6E3F5)

Pathway: peptidoglycan recycling (cell wall biogenesis) in Thermochromatium tepidum ATCC 43061.
